Pathway: Phosphatidylinositol signaling system - Cercospora beticola
KEGG pathway cbet04070
Organism: Cercospora beticola (Eukaryotes > Fungi > Ascomycetes > Dothideomycetes)
Projected from a reference pathway through KEGG orthologs, so not all of it need apply to this organism.
Class: Environmental Information Processing > Signal transduction

[Reactions]
1D-myo-Inositol 3-phosphate => myo-Inositol. 1D-myo-Inositol 3-phosphate + H2O <=> myo-Inositol + Orthophosphate (R01187, EC 3.1.3.25). Catalysed by myo-inositol-1(or 4)-monophosphatase: CB0940_06049, CB0940_06129.
myo-Inositol + CDP-diacylglycerol => 1-Phosphatidyl-D-myo-inositol. CDP-diacylglycerol + myo-Inositol <=> CMP + 1-Phosphatidyl-D-myo-inositol (R01802, EC 2.7.8.11). Catalysed by CDP-diacylglycerol--inositol 3-phosphatidyltransferase: CB0940_02387.
1-Phosphatidyl-D-myo-inositol => 1,2-Diacyl-sn-glycerol + Inositol 1-phosphate. 1-Phosphatidyl-D-myo-inositol + H2O <=> Inositol 1-phosphate + 1,2-Diacyl-sn-glycerol (R03332, EC 3.1.4.11). Catalysed by phosphatidylinositol phospholipase C, delta: CB0940_00611.
Inositol 1-phosphate => myo-Inositol. Inositol 1-phosphate + H2O <=> myo-Inositol + Orthophosphate (R01185, EC 3.1.3.25). Catalysed by myo-inositol-1(or 4)-monophosphatase: CB0940_06049, CB0940_06129.
Phosphatidate => CDP-diacylglycerol. CTP + Phosphatidate <=> Diphosphate + CDP-diacylglycerol (R01799, EC 2.7.7.41). Catalysed by phosphatidate cytidylyltransferase: CB0940_03308.
1-Phosphatidyl-D-myo-inositol => 1-Phosphatidyl-1D-myo-inositol 4-phosphate. ATP + 1-Phosphatidyl-D-myo-inositol <=> ADP + 1-Phosphatidyl-1D-myo-inositol 4-phosphate (R03361, EC 2.7.1.67). Catalysed by phosphatidylinositol 4-kinase A: CB0940_11479; phosphatidylinositol 4-kinase type 2: CB0940_03774; phosphatidylinositol 4-kinase B: CB0940_08461.
1-Phosphatidyl-1D-myo-inositol 4-phosphate => 1-Phosphatidyl-D-myo-inositol 4,5-bisphosphate. ATP + 1-Phosphatidyl-1D-myo-inositol 4-phosphate <=> ADP + 1-Phosphatidyl-D-myo-inositol 4,5-bisphosphate (R03469, EC 2.7.1.68). Catalysed by 1-phosphatidylinositol-4-phosphate 5-kinase: CB0940_09615.
1-Phosphatidyl-D-myo-inositol 4,5-bisphosphate => D-myo-Inositol 1,4,5-trisphosphate + 1,2-Diacyl-sn-glycerol. 1-Phosphatidyl-D-myo-inositol 4,5-bisphosphate + H2O <=> D-myo-Inositol 1,4,5-trisphosphate + 1,2-Diacyl-sn-glycerol (R03435, EC 3.1.4.11). Catalysed by phosphatidylinositol phospholipase C, delta: CB0940_00611.
myo-Inositol 4-phosphate => myo-Inositol. myo-Inositol 4-phosphate + H2O <=> myo-Inositol + Orthophosphate (R01186, EC 3.1.3.25). Catalysed by myo-inositol-1(or 4)-monophosphatase: CB0940_06049, CB0940_06129.
1D-myo-Inositol 1,3,4,6-tetrakisphosphate => 1D-myo-Inositol 1,3,4,5,6-pentakisphosphate. ATP + 1D-myo-Inositol 1,3,4,6-tetrakisphosphate <=> ADP + 1D-myo-Inositol 1,3,4,5,6-pentakisphosphate (R03478, EC 2.7.1.140). Catalysed by inositol-polyphosphate multikinase: CB0940_07156.
1D-myo-Inositol 1,3,4,5,6-pentakisphosphate => Phytic acid. Phytic acid + ADP <=> 1D-myo-Inositol 1,3,4,5,6-pentakisphosphate + ATP (R05202, EC 2.7.1.158). Catalysed by inositol-pentakisphosphate 2-kinase: CB0940_07979.
Phytic acid => 1-Diphosinositol pentakisphosphate. ATP + Phytic acid <=> ADP + 1-Diphosinositol pentakisphosphate (R05799, EC 2.7.4.24). Catalysed by inositol-hexakisphosphate/diphosphoinositol-pentakisphosphate 1-kinase: CB0940_06581.
1-Diphosinositol pentakisphosphate => 1D-myo-Inositol 1,5-bis(diphosphate) 2,3,4,6-tetrakisphosphate. ATP + 1-Diphosinositol pentakisphosphate <=> ADP + 1D-myo-Inositol 1,5-bis(diphosphate) 2,3,4,6-tetrakisphosphate (R10548, EC 2.7.4.21). Catalysed by inositol-hexakisphosphate 5-kinase: CB0940_07221.
Phytic acid => 5-PP-InsP5. ATP + Phytic acid <=> ADP + 5-PP-InsP5 (R09087, EC 2.7.4.21). Catalysed by inositol-hexakisphosphate 5-kinase: CB0940_07221.
5-PP-InsP5 => 1D-myo-Inositol 1,5-bis(diphosphate) 2,3,4,6-tetrakisphosphate. ATP + 5-PP-InsP5 <=> ADP + 1D-myo-Inositol 1,5-bis(diphosphate) 2,3,4,6-tetrakisphosphate (R08964, EC 2.7.4.24). Catalysed by inositol-hexakisphosphate/diphosphoinositol-pentakisphosphate 1-kinase: CB0940_06581.
1D-myo-Inositol 1,3,4,5-tetrakisphosphate => 1D-myo-Inositol 1,3,4,5,6-pentakisphosphate. ATP + 1D-myo-Inositol 1,3,4,5-tetrakisphosphate <=> ADP + 1D-myo-Inositol 1,3,4,5,6-pentakisphosphate (R10953, EC 2.7.1.151). Catalysed by inositol-polyphosphate multikinase: CB0940_07156.
D-myo-Inositol 1,4,5-trisphosphate => 1D-myo-Inositol 1,4,5,6-tetrakisphosphate. ATP + D-myo-Inositol 1,4,5-trisphosphate <=> ADP + 1D-myo-Inositol 1,4,5,6-tetrakisphosphate (R05800, EC 2.7.1.151). Catalysed by inositol-polyphosphate multikinase: CB0940_07156.
1D-myo-Inositol 1,4,5,6-tetrakisphosphate => 1D-myo-Inositol 1,3,4,5,6-pentakisphosphate. ATP + 1D-myo-Inositol 1,4,5,6-tetrakisphosphate <=> ADP + 1D-myo-Inositol 1,3,4,5,6-pentakisphosphate (R05801, EC 2.7.1.151). Catalysed by inositol-polyphosphate multikinase: CB0940_07156.
1-Phosphatidyl-D-myo-inositol 4,5-bisphosphate => 1-Phosphatidyl-1D-myo-inositol 4-phosphate. 1-Phosphatidyl-D-myo-inositol 4,5-bisphosphate + H2O <=> 1-Phosphatidyl-1D-myo-inositol 4-phosphate + Orthophosphate (R04404, EC 3.1.3.36). Catalysed by inositol polyphosphate 5-phosphatase INPP5B/F: CB0940_09179; synaptojanin: CB0940_11563.
1-Phosphatidyl-D-myo-inositol => 1-Phosphatidyl-1D-myo-inositol 3-phosphate. ATP + 1-Phosphatidyl-D-myo-inositol <=> ADP + 1-Phosphatidyl-1D-myo-inositol 3-phosphate (R03362, EC 2.7.1.137). Catalysed by phosphatidylinositol 3-kinase: CB0940_08329.
1-Phosphatidyl-1D-myo-inositol 3-phosphate => 1-Phosphatidyl-1D-myo-inositol 3,5-bisphosphate. ATP + 1-Phosphatidyl-1D-myo-inositol 3-phosphate <=> ADP + 1-Phosphatidyl-1D-myo-inositol 3,5-bisphosphate (R05802, EC 2.7.1.150). Catalysed by 1-phosphatidylinositol-3-phosphate 5-kinase: CB0940_00983.
1-Phosphatidyl-1D-myo-inositol 3,5-bisphosphate => 1-Phosphatidyl-1D-myo-inositol 5-phosphate. 1-Phosphatidyl-1D-myo-inositol 3,5-bisphosphate + H2O <=> 1-Phosphatidyl-1D-myo-inositol 5-phosphate + Orthophosphate (R10928, EC 3.1.3.95). Catalysed by myotubularin-related protein 6/7/8: CB0940_01610.
Phosphatidylinositol-3,4,5-trisphosphate => 1-Phosphatidyl-1D-myo-inositol 3,4-bisphosphate. Phosphatidylinositol-3,4,5-trisphosphate + H2O <=> 1-Phosphatidyl-1D-myo-inositol 3,4-bisphosphate + Orthophosphate (R09827, EC 3.1.3.36). Catalysed by inositol polyphosphate 5-phosphatase INPP5B/F: CB0940_09179; synaptojanin: CB0940_11563.
1-Phosphatidyl-1D-myo-inositol 4-phosphate => 1,2-Diacyl-sn-glycerol + 1D-myo-Inositol 1,4-bisphosphate. 1-Phosphatidyl-1D-myo-inositol 4-phosphate + H2O <=> 1D-myo-Inositol 1,4-bisphosphate + 1,2-Diacyl-sn-glycerol (R10952, EC 3.1.4.11). Catalysed by phosphatidylinositol phospholipase C, delta: CB0940_00611.
1-Phosphatidyl-1D-myo-inositol 4-phosphate => 1-Phosphatidyl-D-myo-inositol. 1-Phosphatidyl-1D-myo-inositol 4-phosphate + H2O <=> 1-Phosphatidyl-D-myo-inositol + Orthophosphate (R11680, EC 3.1.3.-). Catalysed by phosphatidylinositol 4-phosphatase: CB0940_01318.
1-Phosphatidyl-D-myo-inositol => 1-Phosphatidyl-1D-myo-inositol 5-phosphate. ATP + 1-Phosphatidyl-D-myo-inositol <=> ADP + 1-Phosphatidyl-1D-myo-inositol 5-phosphate (R10951, EC 2.7.1.150). Catalysed by 1-phosphatidylinositol-3-phosphate 5-kinase: CB0940_00983.

[Other genes on the map]
CB0940_07419: Protein kinase C-like [K02677; EC 2.7.11.13]
CB0940_02374: Calmodulin [K02183]
CB0940_08426: Calmodulin [K02183]
